Molybdopterin biosynthesis in Streptomyces qinzhouensis

Class: Cofactor biosynthesis. Proteins placed by automatic annotation (unreviewed entries).

Member: molybdopterin molybdotransferase (EC 2.10.1.1). Genes: FQU76_16730 (A0A5B8JBP0), FQU76_12710 (A0A5B8JSZ6)
  adenylyl-molybdopterin + molybdate = Mo-molybdopterin + AMP + H(+) [RHEA:35047]
Member: GTP 3',8-cyclase (EC 4.1.99.22). Genes: moaA (FQU76_05820, A0A5B8J8A5)
  GTP + AH2 + S-adenosyl-L-methionine = (8S)-3',8-cyclo-7,8-dihydroguanosine 5'-triphosphate + 5'-deoxyadenosine + L-methionine + A + H(+) [RHEA:49576]
Member: cyclic pyranopterin monophosphate synthase (EC 4.6.1.17). Genes: moaC (FQU76_12705, A0A5B8J9Y7)
  (8S)-3',8-cyclo-7,8-dihydroguanosine 5'-triphosphate = cyclic pyranopterin phosphate + diphosphate [RHEA:49580]
Other members. Genes: FQU76_12700 (A0A5B8JI90)
